# Cell cycle organisation > cell cycle control

Organism: Triticum aestivum
Source: MapMan bin assignment (PLAZA 5.0)

Cell cycle organisation > cell cycle control > cyclin-dependent regulation (203):
LOC123039511 LOC123041136 LOC123041732 LOC123041811 LOC123042223 LOC123044173 LOC123045196 LOC123045775 LOC123045829 LOC123046316 LOC123048943 LOC123049134 LOC123049782 LOC123050156 LOC123052052 LOC123053666 LOC123053717 LOC123054083 LOC123054171 LOC123054333 LOC123054497 LOC123054888 LOC123058294 LOC123058785 LOC123060815
LOC123061225 LOC123062341 LOC123063654 LOC123065919 LOC123069377 LOC123071112 LOC123072591 LOC123074973 LOC123077889 LOC123078209 LOC123079479 LOC123080961 LOC123081718 LOC123081752 LOC123082064 LOC123083123 LOC123084996 LOC123086437 LOC123086514 LOC123086517 LOC123086824 LOC123086844 LOC123086938 LOC123089620 LOC123091038
LOC123091130 LOC123091145 LOC123091478 LOC123091481 LOC123091558 LOC123091974 LOC123093030 LOC123093038 LOC123093068 LOC123093815 LOC123094017 LOC123094703 LOC123094707 LOC123094715 LOC123095049 LOC123096046 LOC123096132 LOC123096151 LOC123096443 LOC123096446 LOC123096513 LOC123098187 LOC123098321 LOC123098352 LOC123099045
LOC123099774 LOC123100153 LOC123100635 LOC123101218 LOC123102387 LOC123102420 LOC123102772 LOC123103147 LOC123103149 LOC123103288 LOC123103652 LOC123104029 LOC123104285 LOC123105874 LOC123106170 LOC123107165 LOC123107179 LOC123107303 LOC123108239 LOC123110564 LOC123110592 LOC123110943 LOC123110979 LOC123111339 LOC123111341
LOC123111479 LOC123111864 LOC123112258 LOC123112259 LOC123112545 LOC123112975 LOC123114017 LOC123116285 LOC123119578 LOC123119622 LOC123119983 LOC123119992 LOC123120384 LOC123120386 LOC123120659 LOC123121011 LOC123121432 LOC123121776 LOC123121777 LOC123122041 LOC123124908 LOC123126011 LOC123127461 LOC123127629 LOC123127878
LOC123128441 LOC123128574 LOC123128708 LOC123130253 LOC123131077 LOC123131446 LOC123131693 LOC123131940 LOC123132072 LOC123135954 LOC123135963 LOC123136022 LOC123137392 LOC123137757 LOC123138367 LOC123138441 LOC123138915 LOC123141110 LOC123144736 LOC123144971 LOC123145834 LOC123147864 LOC123149338 LOC123149734 LOC123149771
LOC123151288 LOC123152202 LOC123154769 LOC123154874 LOC123155509 LOC123156555 LOC123157463 LOC123160187 LOC123160431 LOC123161288 LOC123162091 LOC123162120 LOC123162137 LOC123165479 LOC123165853 LOC123166430 LOC123166972 LOC123167375 LOC123167518 LOC123169282 LOC123171130 LOC123171493 LOC123180860 LOC123181010 LOC123181658
LOC123181876 LOC123181894 LOC123181932 LOC123185139 LOC123185868 LOC123186205 LOC123187919 LOC123189548 LOC123189590 LOC123189969 LOC123190060 LOC543039 LOC543041 LOC543229 TraesCS1B03G0430700 TraesCS2B03G0432700 TraesCS3A03G1170300 TraesCS4A03G0149300 TraesCS4B03G0629400 TraesCS4D03G0558900 TraesCS4D03G0607800 TraesCS5A03G0269200 TraesCS6A03G0217200 TraesCS6A03G0831500 TraesCS6B03G0306200
TraesCS6B03G0310500 TraesCS6D03G0705200 TraesCS6D03G0725100

Cell cycle organisation > cell cycle control > regulation (63):
- LOC100137000 (retinoblastoma-related protein 1-like)
- LOC123038812 (transcription factor E2FC)
- LOC123043118 (golgin subfamily A member 6-like protein 22)
- LOC123044131 (transcription factor-like protein DPB)
- LOC123045420 (transcription factor E2FA)
- LOC123048262 (transcription factor E2FC)
- LOC123051014 (golgin subfamily A member 6-like protein 22)
- LOC123053255 (transcription factor E2FA)
- LOC123060364 (protein ALWAYS EARLY 2)
- LOC123061388 (regulator of telomere elongation helicase 1 homolog)
- LOC123061886 (transcription factor-like protein DPB)
- LOC123062124 (protein tesmin/TSO1-like CXC 5)
- LOC123065596 (transcription factor-like protein DPB)
- LOC123068892 (protein ALWAYS EARLY 3)
- LOC123070031 (regulator of telomere elongation helicase 1 homolog)
- LOC123070848 (protein tesmin/TSO1-like CXC 5)
- LOC123077418 (protein ALWAYS EARLY 3)
- LOC123078488 (regulator of telomere elongation helicase 1 homolog)
- LOC123078985 (transcription factor-like protein DPB)
- LOC123079240 (protein tesmin/TSO1-like CXC 5)
- LOC123084908 (transcription factor-like protein DPB)
- LOC123085899 (retinoblastoma-related protein 2)
- LOC123092099 (retinoblastoma-related protein 2)
- LOC123093170 (transcription factor-like protein DPB)
- LOC123097360 (retinoblastoma-related protein 2)
- LOC123098440 (transcription factor-like protein DPB)
- LOC123101943 (protein ALWAYS EARLY 2)
- LOC123102311 (F-box/LRR-repeat protein 17)
- LOC123102977 (transcription factor E2FA)
- LOC123104720 (serine/threonine-protein kinase WNK4)
- LOC123104944 (F-box/LRR-repeat protein 17)
- LOC123110057 (protein ALWAYS EARLY 2)
- LOC123111126 (transcription factor E2FA)
- LOC123113006 (transcriptional regulatory protein AlgP)
- LOC123113244 (F-box/LRR-repeat protein 17)
- LOC123119065 (protein ALWAYS EARLY 2)
- LOC123119153 (transcription factor-like protein DPB)
- LOC123119487 (F-box/LRR-repeat protein 17)
- LOC123120121 (transcription factor E2FA)
- LOC123122518 (transcriptional regulatory protein AlgP)
- LOC123122752 (F-box/LRR-repeat protein 17)
- LOC123127442 (transcription factor E2FA)
- LOC123128416 (E2F transcription factor-like E2FE)
- LOC123132102 (wee1-like protein kinase)
- LOC123136123 (wee1-like protein kinase)
- LOC123137255 (transcription factor E2FA)
- LOC123138286 (E2F transcription factor-like E2FE)
- LOC123143641 (wee1-like protein kinase)
- LOC123144532 (transcription factor E2FA)
- LOC123145537 (E2F transcription factor-like E2FE)
- LOC123147849 (protein tesmin/TSO1-like CXC 5)
- LOC123149418 (E2F transcription factor-like E2FE)
- LOC123152064 (retinoblastoma-related protein 1)
- LOC123158979 (protein tesmin/TSO1-like CXC 5)
- LOC123164532 (E2F transcription factor-like E2FE)
- LOC123165294 (retinoblastoma-related protein 1-like)
- LOC123168266 (protein tesmin/TSO1-like CXC 5)
- LOC123180929 (transcription factor-like protein DPB)
- LOC123184318 (transcription factor E2FC)
- LOC123184807 (protein tesmin/TSO1-like CXC 5)
- LOC123189172 (transcription factor E2FA)
- LOC780584 (E2F transcription factor-like E2FE)
- TraesCS5B03G0146100

Identifier: 13.1
Parent bin: Cell cycle organisation
Child terms with annotated genes: Cell cycle organisation > cell cycle control > cyclin-dependent regulation (203); Cell cycle organisation > cell cycle control > regulation (63)
